Organism: Rattus norvegicus (translated from human by orthology)

Regulation collected from pathway and interaction resources:
Spink1 (Serine protease inhibitor Kazal-type 1) acts on [this gene product] [CellTalkDB, Cellinker, EMBRACE, Fantom5, HPRD, Ramilowski2015, iTALK; PMID 1870127]

Target: A6KLD9
Identifier: A6KLD9